A KEGG organism pathway
Organism: Entomomonas moraniae (Prokaryotes > Bacteria > other Gammaproteobacteria > Entomomonas)
Genes are placed on KEGG's reference pathway by orthology. The organism may not use every step.

Reactions:
  UDP-N-acetyl-alpha-D-glucosamine => UDP-N-acetyl-3-(1-carboxyvinyl)-D-glucosamine. Phosphoenolpyruvate + UDP-N-acetyl-alpha-D-glucosamine <=> UDP-N-acetyl-3-(1-carboxyvinyl)-D-glucosamine + Orthophosphate (R00660, EC 2.5.1.7). Catalysed by UDP-N-acetylglucosamine 1-carboxyvinyltransferase: murA (DM558_01810).
  UDP-N-acetyl-3-(1-carboxyvinyl)-D-glucosamine => UDP-N-acetylmuramate. UDP-N-acetylmuramate + NAD+ <=> UDP-N-acetyl-3-(1-carboxyvinyl)-D-glucosamine + NADH + H+ (R03191, EC 1.3.1.98). Catalysed by UDP-N-acetylmuramate dehydrogenase: DM558_00920.
  UDP-N-acetylmuramate => UDP-N-acetylmuramoyl-L-alanine. ATP + UDP-N-acetylmuramate + L-Alanine <=> ADP + Orthophosphate + UDP-N-acetylmuramoyl-L-alanine (R03193, EC 6.3.2.8). Catalysed by UDP-N-acetylmuramate--alanine ligase: DM558_09360.
  UDP-N-acetylmuramoyl-L-alanine => UDP-N-acetylmuramoyl-L-alanyl-D-glutamate. ATP + UDP-N-acetylmuramoyl-L-alanine + D-Glutamate <=> ADP + Orthophosphate + UDP-N-acetylmuramoyl-L-alanyl-D-glutamate (R02783, EC 6.3.2.9). Catalysed by UDP-N-acetylmuramoylalanine--D-glutamate ligase: DM558_09375.
  UDP-N-acetylmuramoyl-L-alanyl-gamma-D-glutamyl-L-lysine + D-Alanyl-D-alanine => UDPMurNAc(oyl-L-Ala-D-gamma-Glu-L-Lys-D-Ala-D-Ala). ATP + UDP-N-acetylmuramoyl-L-alanyl-gamma-D-glutamyl-L-lysine + D-Alanyl-D-alanine <=> ADP + Orthophosphate + UDPMurNAc(oyl-L-Ala-D-gamma-Glu-L-Lys-D-Ala-D-Ala) (R04573, EC 6.3.2.10). Catalysed by UDP-N-acetylmuramoyl-tripeptide--D-alanyl-D-alanine ligase: DM558_09385.
  UDPMurNAc(oyl-L-Ala-D-gamma-Glu-L-Lys-D-Ala-D-Ala) + di-trans,poly-cis-Undecaprenyl phosphate => MurAc(oyl-L-Ala-D-gamma-Glu-L-Lys-D-Ala-D-Ala)-diphospho-undecaprenol. UDPMurNAc(oyl-L-Ala-D-gamma-Glu-L-Lys-D-Ala-D-Ala) + di-trans,poly-cis-Undecaprenyl phosphate <=> UMP + MurAc(oyl-L-Ala-D-gamma-Glu-L-Lys-D-Ala-D-Ala)-diphospho-undecaprenol (R05629, EC 2.7.8.13). Catalysed by phospho-N-acetylmuramoyl-pentapeptide-transferase: DM558_09380.
  MurAc(oyl-L-Ala-D-gamma-Glu-L-Lys-D-Ala-D-Ala)-diphospho-undecaprenol => Undecaprenyl-diphospho-N-acetylmuramoyl-(N-acetylglucosamine)-L-alanyl-gamma-D-glutamyl-L-lysyl-D-alanyl-D-alanine. MurAc(oyl-L-Ala-D-gamma-Glu-L-Lys-D-Ala-D-Ala)-diphospho-undecaprenol + UDP-N-acetyl-alpha-D-glucosamine <=> Undecaprenyl-diphospho-N-acetylmuramoyl-(N-acetylglucosamine)-L-alanyl-gamma-D-glutamyl-L-lysyl-D-alanyl-D-alanine + UDP (R05662, EC 2.4.1.227). Catalysed by UDP-N-acetylglucosamine--N-acetylmuramyl-(pentapeptide) pyrophosphoryl-undecaprenol N-acetylglucosamine transferase: murG (DM558_09365).
  UDP-N-acetylmuramoyl-L-alanyl-D-glutamate => UDP-N-acetylmuramoyl-L-alanyl-gamma-D-glutamyl-meso-2,6-diaminopimelate. ATP + UDP-N-acetylmuramoyl-L-alanyl-D-glutamate + meso-2,6-Diaminoheptanedioate <=> ADP + Orthophosphate + UDP-N-acetylmuramoyl-L-alanyl-gamma-D-glutamyl-meso-2,6-diaminopimelate (R02788, EC 6.3.2.13). Catalysed by UDP-N-acetylmuramoyl-L-alanyl-D-glutamate--2,6-diaminopimelate ligase: DM558_09390.
  UDP-N-acetylmuramoyl-L-alanyl-gamma-D-glutamyl-meso-2,6-diaminopimelate + D-Alanyl-D-alanine => UDP-N-acetylmuramoyl-L-alanyl-D-glutamyl-6-carboxy-L-lysyl-D-alanyl-D-alanine. ATP + UDP-N-acetylmuramoyl-L-alanyl-gamma-D-glutamyl-meso-2,6-diaminopimelate + D-Alanyl-D-alanine <=> ADP + Orthophosphate + UDP-N-acetylmuramoyl-L-alanyl-D-glutamyl-6-carboxy-L-lysyl-D-alanyl-D-alanine (R04617, EC 6.3.2.10). Catalysed by UDP-N-acetylmuramoyl-tripeptide--D-alanyl-D-alanine ligase: DM558_09385.
  UDP-N-acetylmuramoyl-L-alanyl-D-glutamyl-6-carboxy-L-lysyl-D-alanyl-D-alanine + di-trans,poly-cis-Undecaprenyl phosphate => Undecaprenyl-diphospho-N-acetylmuramoyl-L-alanyl-D-glutamyl-meso-2,6-diaminopimeloyl-D-alanyl-D-alanine. UDP-N-acetylmuramoyl-L-alanyl-D-glutamyl-6-carboxy-L-lysyl-D-alanyl-D-alanine + di-trans,poly-cis-Undecaprenyl phosphate <=> UMP + Undecaprenyl-diphospho-N-acetylmuramoyl-L-alanyl-D-glutamyl-meso-2,6-diaminopimeloyl-D-alanyl-D-alanine (R05630, EC 2.7.8.13). Catalysed by phospho-N-acetylmuramoyl-pentapeptide-transferase: DM558_09380.
  Undecaprenyl-diphospho-N-acetylmuramoyl-L-alanyl-D-glutamyl-meso-2,6-diaminopimeloyl-D-alanyl-D-alanine => Undecaprenyl-diphospho-N-acetylmuramoyl-(N-acetylglucosamine)-L-alanyl-D-glutamyl-meso-2,6-diaminopimeloyl-D-alanyl-D-alanine. Undecaprenyl-diphospho-N-acetylmuramoyl-L-alanyl-D-glutamyl-meso-2,6-diaminopimeloyl-D-alanyl-D-alanine + UDP-N-acetyl-alpha-D-glucosamine <=> Undecaprenyl-diphospho-N-acetylmuramoyl-(N-acetylglucosamine)-L-alanyl-D-glutamyl-meso-2,6-diaminopimeloyl-D-alanyl-D-alanine + UDP (R05032, EC 2.4.1.227). Catalysed by UDP-N-acetylglucosamine--N-acetylmuramyl-(pentapeptide) pyrophosphoryl-undecaprenol N-acetylglucosamine transferase: murG.
  UDP-N-acetyl-3-(1-carboxyvinyl)-D-glucosamine => UDP-N-acetylmuramate. UDP-N-acetylmuramate + NADP+ <=> UDP-N-acetyl-3-(1-carboxyvinyl)-D-glucosamine + NADPH + H+ (R03192, EC 1.3.1.98). Catalysed by UDP-N-acetylmuramate dehydrogenase: DM558_00920.
  D-Alanine <=> D-Alanyl-D-alanine. ATP + 2 D-Alanine <=> ADP + Orthophosphate + D-Alanyl-D-alanine (R01150, EC 6.3.2.4). Catalysed by D-alanine-D-alanine ligase: DM558_09355.
  trans,trans-Farnesyl diphosphate => di-trans,poly-cis-Undecaprenyl diphosphate. trans,trans-Farnesyl diphosphate + 8 Isopentenyl diphosphate <=> di-trans,poly-cis-Undecaprenyl diphosphate + 8 Diphosphate (R06447, EC 2.5.1.31). Catalysed by undecaprenyl diphosphate synthase: DM558_13385.

Other genes on the map:
  DM558_01500: monofunctional biosynthetic peptidoglycan transglycosylase [K03814; EC 2.4.99.28]
  DM558_02235: penicillin-binding protein 1A [K05366; EC 2.4.99.28, 3.4.16.4]
  mrcB (DM558_13135): penicillin-binding protein 1B [K05365; EC 2.4.99.28, 3.4.16.4]
  DM558_01495: penicillin-binding protein 1C [K05367; EC 2.4.99.28]
  ftsW (DM558_09370): putative lipid II flippase FtsW [K03588; EC 2.4.99.28]
  rodA (DM558_10990): rod shape-determining protein RodA [K05837; EC 2.4.99.28]
  mrdA (DM558_10985): penicillin-binding protein 2 [K05515; EC 3.4.16.4]
  DM558_09395: penicillin-binding protein 2 [K03587; EC 3.4.16.4]
  DM558_11005: D-alanyl-D-alanine carboxypeptidase [K07258; EC 3.4.16.4]
  dacB (DM558_08545): D-alanyl-D-alanine carboxypeptidase/D-alanyl-D-alanine-endopeptidase [K07259; EC 3.4.16.4, 3.4.21.-]

Name of this pathway: Peptidoglycan biosynthesis - Entomomonas moraniae
KEGG pathway emo00550
Class: Metabolism > Glycan biosynthesis and metabolism

Peptidoglycan is a macromolecule made of long aminosugar strands cross-linked by short peptides. It forms the cell wall in bacteria surrounding the cytoplasmic membrane. The glycan strands are typically comprised of repeating N-acetylglucosamine (GlcNAc) and N-acetylmuramic acid (MurNAc) disaccharides. Each MurNAc is linked to a peptide of three to five amino acid residues. Disaccharide subunits are first assembled on the cytoplasmic side of the bacterial membrane on a polyisoprenoid anchor (lipid I and II). Polymerization of disaccharide subunits by transglycosylases and cross-linking of glycan strands by transpeptidases occur on the other side of the membrane. Bacterial cell wall biosynthesis inhibitors form a major class of antibiotics.
